Organism: Kineosphaera limosa NBRC 100340. Proteins placed by automatic annotation (unreviewed entries).

Sub-pathway: L-seryl-tRNA(Sec) from L-serine and tRNA(Sec)
Step 1 of 1: serine--tRNA ligase (EC 6.1.1.11). Genes: serS (KILIM_045_00180, K6WX67)
  tRNA(Sec) + L-serine + ATP = L-seryl-tRNA(Sec) + AMP + diphosphate + H(+) [RHEA:42580]
  tRNA(Ser) + L-serine + ATP = L-seryl-tRNA(Ser) + AMP + diphosphate + H(+) [RHEA:12292]

Sub-pathway: selenocysteinyl-tRNA(Sec) from L-seryl-tRNA(Sec) (bacterial route)
Step 1 of 1: L-seryl-tRNA(Sec) selenium transferase (EC 2.9.1.1). Genes: selA (KILIM_024_00650, K6X9Z4)
  L-seryl-tRNA(Sec) + selenophosphate + H(+) = L-selenocysteinyl-tRNA(Sec) + phosphate [RHEA:22728]

Pathway: selenocysteinyl-tRNA(Sec) biosynthesis (aminoacyl-trna biosynthesis) in Kineosphaera limosa NBRC 100340.
